Organism: Cavia porcellus. Proteins placed by automatic annotation (unreviewed entries).

Member: ceramide glucosyltransferase (EC 2.4.1.80). Genes: Ugcg (H0VE15)
  an N-acylsphing-4-enine + UDP-alpha-D-glucose = a beta-D-glucosyl-(1<->1')-N-acylsphing-4-enine + UDP + H(+) [RHEA:12088]
  N-(9Z-octadecenoyl)-sphing-4-enine + UDP-alpha-D-xylose = beta-D-xylosyl-(1<->1')-N-(9Z-octadecenoyl)-sphing-4-enine + UDP + H(+) [RHEA:70247]
  UDP-alpha-D-xylose + an N-acylsphing-4-enine = a beta-D-xylosyl-(1<->1')-N-acylsphing-4-enine + UDP + H(+) [RHEA:70243]
Member: sphingomyelin phosphodiesterase (EC 3.1.4.12). Genes: SMPD3 (H0VT86)
  a sphingomyelin + H2O = phosphocholine + an N-acylsphing-4-enine + H(+) [RHEA:19253]
  an N-(acyl)-sphingosylphosphocholine + H2O = an N-acyl-sphingoid base + phosphocholine + H(+) [RHEA:45300]
  1-O-octadecyl-sn-glycero-3-phosphocholine + H2O = 1-O-octadecyl-sn-glycerol + phosphocholine + H(+) [RHEA:39923]
  a sphingosylphosphocholine + H2O = a sphingoid base + phosphocholine + H(+) [RHEA:45296]
  1-hexadecanoyl-sn-glycero-3-phosphocholine + H2O = 1-hexadecanoyl-sn-glycerol + phosphocholine + H(+) [RHEA:41119]
  N-(hexadecanoyl)-sphing-4-enine-1-phosphocholine + H2O = N-hexadecanoylsphing-4-enine + phosphocholine + H(+) [RHEA:45644]
  N-(tetracosanoyl)-sphing-4-enine-1-phosphocholine + H2O = N-tetracosanoyl-sphing-4-enine + phosphocholine + H(+) [RHEA:45324]
  N-(15Z-tetracosenoyl)sphing-4-enine-1-phosphocholine + H2O = N-(15Z-tetracosenoyl)-sphing-4-enine + phosphocholine + H(+) [RHEA:45320]
Member: ceramidase (EC 3.5.1.23). Genes: Acer2 (H0V0F9), Acer1 (H0VUH5), Acer3 (A0A286XZM5)
  an N-acylsphing-4-enine + H2O = sphing-4-enine + a fatty acid [RHEA:20856]
  N-(9Z-octadecenoyl)-sphing-4-enine + H2O = sphing-4-enine + (9Z)-octadecenoate [RHEA:41299]
  an N-acylsphinganine + H2O = sphinganine + a fatty acid [RHEA:33551]
Member. Genes: Cers5 (H0UTW4), Cers2 (H0UWN5), Cers6 (H0V7L3), Cers4 (H0W2I7), Cers1 (A0A286XN78)
  sphinganine + octadecanoyl-CoA = N-(octadecanoyl)-sphinganine + CoA + H(+) [RHEA:36547]
Other members. Genes: LOC100730389 (A0A286XHV2), Sptssa (A0A286XWG2)

Pathway: sphingolipid metabolism (lipid metabolism) in Cavia porcellus.
